Pathway: Propanoate metabolism - Planococcus maritimus
KEGG pathway pmat00640
Organism: Planococcus maritimus (Prokaryotes > Bacteria > Bacilli > Planococcus)
Genes are placed on KEGG's reference pathway by orthology. The organism may not use every step.
Only part of this genome's gene assignments is listed here.
Class: Metabolism > Carbohydrate metabolism

[Propanoyl-CoA metabolism, propanoyl-CoA => succinyl-CoA (module M00741, partly present)]
1. Propanoyl-CoA => (S)-Methylmalonyl-CoA. ATP + Propanoyl-CoA + HCO3- <=> ADP + Orthophosphate + (S)-Methylmalonyl-CoA (R01859, EC 6.4.1.3). Catalysed by propionyl-CoA carboxylase beta subunit: BBI11_08685.
2. (S)-Methylmalonyl-CoA <=> (R)-Methylmalonyl-CoA. (R)-Methylmalonyl-CoA <=> (S)-Methylmalonyl-CoA (R02765, EC 5.1.99.1). Catalysed by methylmalonyl-CoA/ethylmalonyl-CoA epimerase: BBI11_08680.
3. (R)-Methylmalonyl-CoA <=> Succinyl-CoA (R00833, EC 5.4.99.2). Catalysed by methylmalonyl-CoA mutase: BBI11_08655, BBI11_08660.

[Further reactions]
- Propanoyl-CoA <=> Propenoyl-CoA. Electron-transferring flavoprotein + Propanoyl-CoA <=> Reduced electron-transferring flavoprotein + Propenoyl-CoA (R04432, EC 1.3.8.1). Catalysed by butyryl-CoA dehydrogenase: BBI11_13945.
- (2S,3R)-3-Hydroxybutane-1,2,3-tricarboxylate <=> Succinate. (2S,3R)-3-Hydroxybutane-1,2,3-tricarboxylate <=> Pyruvate + Succinate (R00409, EC 4.1.3.30). Catalysed by isocitrate/methylisocitrate lyase: BBI11_12105.
- Propanoyl-CoA <=> Propionyladenylate. Propionyladenylate + CoA <=> AMP + Propanoyl-CoA (R00926, EC 6.2.1.1). Catalysed by acetyl-CoA synthetase: BBI11_07240, BBI11_07300, BBI11_14405.
- Propionyladenylate <=> Propanoate. ATP + Propanoate <=> Diphosphate + Propionyladenylate (R01354, EC 6.2.1.1). Catalysed by acetyl-CoA synthetase: BBI11_07240, BBI11_07300, BBI11_14405.
- Thiamin diphosphate + 2-Oxobutanoate => 2-(alpha-Hydroxypropyl)thiamine diphosphate. 2-Oxobutanoate + Thiamin diphosphate <=> 2-(alpha-Hydroxypropyl)thiamine diphosphate + CO2 (R10996, EC 1.2.4.4). Catalysed by 2-oxoisovalerate dehydrogenase E1 component subunit alpha: BBI11_08640; 2-oxoisovalerate dehydrogenase E1 component subunit beta: BBI11_08645.
- 2-(alpha-Hydroxypropyl)thiamine diphosphate + Enzyme N6-(lipoyl)lysine <=> Enzyme N6-(S-propyldihydrolipoyl)lysine + Thiamin diphosphate (R10997, EC 1.2.4.4). Catalysed by 2-oxoisovalerate dehydrogenase E1 component subunit alpha: BBI11_08640; 2-oxoisovalerate dehydrogenase E1 component subunit beta: BBI11_08645.
- Enzyme N6-(S-propyldihydrolipoyl)lysine => Enzyme N6-(dihydrolipoyl)lysine + Propanoyl-CoA. Propanoyl-CoA + Enzyme N6-(dihydrolipoyl)lysine <=> CoA + Enzyme N6-(S-propyldihydrolipoyl)lysine (R10998, EC 2.3.1.168). Catalysed by 2-oxoisovalerate dehydrogenase E2 component (dihydrolipoyl transacylase): BBI11_08650.
- Enzyme N6-(dihydrolipoyl)lysine => Enzyme N6-(lipoyl)lysine. Enzyme N6-(dihydrolipoyl)lysine + NAD+ <=> Enzyme N6-(lipoyl)lysine + NADH + H+ (R07618, EC 1.8.1.4). Catalysed by dihydrolipoyl dehydrogenase: BBI11_08635, BBI11_08790, BBI11_11345.
- beta-Alanine <=> 3-Oxopropanoate. beta-Alanine + 2-Oxoglutarate <=> 3-Oxopropanoate + L-Glutamate (R00908, EC 2.6.1.19). Catalysed by 4-aminobutyrate aminotransferase: BBI11_12420.
- Acetyl-CoA => Malonyl-CoA. ATP + Acetyl-CoA + HCO3- <=> ADP + Orthophosphate + Malonyl-CoA (R00742, EC 6.4.1.2). Catalysed by acetyl-CoA carboxylase, biotin carboxylase subunit: BBI11_08545, BBI11_11155; acetyl-CoA carboxylase carboxyl transferase subunit alpha: BBI11_07410; acetyl-CoA carboxylase carboxyl transferase subunit beta: BBI11_07405; acetyl-CoA carboxylase biotin carboxyl carrier protein: BBI11_08540, BBI11_11150.
- Succinate <=> Succinyl-CoA. ATP + Succinate + CoA <=> ADP + Orthophosphate + Succinyl-CoA (R00405, EC 6.2.1.5). Catalysed by succinyl-CoA synthetase alpha subunit: BBI11_10760; succinyl-CoA synthetase beta subunit: BBI11_10765.
- Glycerone phosphate => Methylglyoxal. Glycerone phosphate <=> Methylglyoxal + Orthophosphate (R01016, EC 4.2.3.3). Catalysed by methylglyoxal synthase: BBI11_10085.
- (S)-Lactaldehyde <=> Methylglyoxal. (S)-Lactaldehyde + NADP+ <=> Methylglyoxal + NADPH + H+ (R02260, EC 1.1.1.283). Catalysed by methylglyoxal/glyoxal reductase: BBI11_06025, BBI11_16000.
